ammonia assimilation cycle I

Organism: Oryza barthii
Source: ObarthiiCyc enzyme list, placed on PMN pathways by enzyme name (computationally predicted pathway/genome database)

Reaction steps:
[L-glutamine biosynthesis I]
1. ammonium + L-glutamate + ATP => H+ + L-glutamine + ADP + phosphate (EC 6.3.1.2; GLUTAMINESYN-RXN)
   enzyme: glutamine synthetase, encoded by OBART02G31620, OBART03G08910, OBART04G28170, OBART03G31760, OBART10G12160
[L-glutamate biosynthesis IV]
2. L-glutamine + 2-oxoglutarate + NADH + H+ => 2 L-glutamate + NAD+ (EC 1.4.1.14; GLUTAMATE-SYNTHASE-NADH-RXN)
   enzyme: glutamate synthase, encoded by OBART01G26690, OBART05G25210

Genes (7): OBART02G31620, OBART03G08910, OBART04G28170, OBART03G31760, OBART10G12160, OBART01G26690, OBART05G25210

Identifier: PWY-6963
Synonyms: GS/GOGAT pathway
Pathway class: Ammonia Assimilation
Part of: superpathway of ammonia assimilation (plants)
Sub-pathways: L-glutamine biosynthesis I; L-glutamate biosynthesis IV
Evidence in the reference record: computational

Summary (from the reference record of this pathway):
The primary nitrogen assimilation routes in photosynthetic eukaryotes and prokaryotes are nitrogen fixation, nitrate assimilation, and ammonia assimilation. Ammonia is liberated by photorespiration, protein and amino acid metabolism, and the breakdown of nitrogen transport compounds. The rate of ammonia generation during photorespiration is about 10 times the rate of nitrate assimilation. The ammonia released from photorespiration is immediately re-assimilated via the ammonia assimilation cycle. The net result of this cycle is the conversion of one molecule of ammonia to one molecule of glutamate at the expense of one ATP molecule. The pathway includes two steps catalyzed by glutamine synthetase (GS) and glutamate synthase (also known as glutamine oxoglutarate aminotansferase or GOGAT), and thus is often referred to as the GS/GOGAT pathway. Two types of GOGAT are known in photosynthetic organisms - NADH-dependent, and ferredoxin-dependent. NADH-GOGAT is found in the nucleus of vascular plants, fungi, and diatoms. The ferredoxin-dependent enzyme is only found in Cyanobacteria and photosynthetic eukaryotes (see ammonia assimilation cycle II). An NADPH-dependent version of GOGAT is found in non-photosynthetic bacteria and archaea (see ammonia assimilation cycle III).
